A KEGG organism pathway
Organism: Prauserella marina (Prokaryotes > Bacteria > Actinomycetota > Prauserella)
The steps and any description are KEGG's general ones. This genome's genes are matched to them by orthology.

Reactions:
- 1-Acyl-sn-glycerol 3-phosphate => Phosphatidate. Phosphatidate + CoA <=> 1-Acyl-sn-glycerol 3-phosphate + Acyl-CoA (R02241, EC 2.3.1.51). Catalysed by 1-acyl-sn-glycerol-3-phosphate acyltransferase: BAY61_04045, BAY61_10725, BAY61_21125.
- 1,2-Diacyl-sn-glycerol => Triacylglycerol. Triacylglycerol + CoA <=> 1,2-Diacyl-sn-glycerol + Acyl-CoA (R02251, EC 2.3.1.20). Catalysed by wax synthase / diacylglycerol O-acyltransferase: BAY61_10890, BAY61_17515, BAY61_23885, BAY61_25690, BAY61_26105.
- UDP-glucose => UDP-6-sulfoquinovose. UDP-glucose + Sulfite <=> UDP-6-sulfoquinovose + H2O (R05775, EC 3.13.1.1). Catalysed by UDP-sulfoquinovose synthase: BAY61_27840.
- sn-Glycerol 3-phosphate => Glycerol. sn-Glycerol 3-phosphate + H2O <=> Glycerol + Orthophosphate (R00841, EC 3.1.3.21). Catalysed by glycerol-1-phosphatase: BAY61_21260.
- Glycerol => sn-Glycerol 3-phosphate. ATP + Glycerol <=> ADP + sn-Glycerol 3-phosphate (R00847, EC 2.7.1.30). Catalysed by glycerol kinase: BAY61_03670.
- 1,2-Diacyl-sn-glycerol => Phosphatidate. ATP + 1,2-Diacyl-sn-glycerol <=> ADP + Phosphatidate (R02240, EC 2.7.1.107). Catalysed by diacylglycerol kinase (ATP): BAY61_16855.
- Glycerone => Glycerone phosphate. Phosphoenolpyruvate + Glycerone <=> Pyruvate + Glycerone phosphate (R01012, EC 2.7.1.121). Catalysed by phosphoenolpyruvate---glycerone phosphotransferase subunit DhaK: BAY61_25355; phosphoenolpyruvate---glycerone phosphotransferase subunit DhaL: BAY61_25350; phosphoenolpyruvate---glycerone phosphotransferase subunit DhaM: BAY61_25345.
- D-Glyceraldehyde <=> D-Glycerate. D-Glyceraldehyde + NAD+ + H2O <=> D-Glycerate + NADH + H+ (R01752, EC 1.2.1.3). Catalysed by aldehyde dehydrogenase (NAD+): BAY61_03525, BAY61_13360, BAY61_23410.
- D-Glycerate => 2-Phospho-D-glycerate. D-Glycerate + ATP <=> 2-Phospho-D-glycerate + ADP (R08572, EC 2.7.1.165). Catalysed by glycerate 2-kinase: BAY61_09115.
- Glycerol <=> D-Glyceraldehyde. Glycerol + NADP+ <=> D-Glyceraldehyde + NADPH + H+ (R01041, EC 1.1.1.2). Catalysed by alcohol dehydrogenase (NADP+): BAY61_04845.

Name of this pathway: Glycerolipid metabolism - Prauserella marina
KEGG pathway pmad00561
Class: Metabolism > Lipid metabolism
